Coenzyme B12 biosynthesis in Frankia sp.
Subsystem of Frankia sp. Ccl3 SEED model (ModelSEED/ProjectNotebooks), a genome-scale metabolic model of Frankia sp.. It holds 26 reactions and 18 genes.

- ATP + Cobinamide <=> Triphosphate + Adenosyl cobinamide in the cytosol. ATP:cobinamide Cobeta-adenosyltransferase (EC 2.5.1.17), encoded by peg.2271 or peg.3661.
- ATP + Cbl <=> Calomide + Triphosphate in the cytosol. cob(I)alamin adenosyltransferase (EC 2.5.1.17), encoded by peg.2271 or peg.3661.
- ATP + Adenosyl cobinamide <=> ADP + H+ + Adenosyl cobinamide phosphate in the cytosol. Adenosyl cobinamide kinase (EC 2.7.1.156), encoded by peg.3091.
- ATP + (R)-1-Aminopropan-2-yl phosphate + Adenosylcobyric acid <=> ADP + Phosphate + 2 H+ + Adenosyl cobinamide phosphate in the cytosol. adenosylcobyric acid:(R)-1-aminopropan-2-yl phosphate ligase (EC 6.3.1.10), encoded by peg.2571.
- GTP + Adenosyl cobinamide <=> GDP + H+ + Adenosyl cobinamide phosphate in the cytosol. rxn04413 (EC 2.7.1.156), encoded by peg.3091.
- ATP + 1-Aminopropan-2-ol + Adenosylcobyric acid <=> ADP + Phosphate + H+ + Adenosyl cobinamide in the cytosol. adenosylcobyric acid:(R)-1-aminopropan-2-ol ligase (ADP-forming) (EC 6.3.1.10), encoded by peg.2571.
- NADP + Precorrin 6B <=> NADPH + H+ + Precorrin 6A in the cytosol. precorrin-6Y:NADP+ oxidoreductase (EC 1.3.1.54), encoded by peg.1503.
- H2O + S-Adenosyl-L-methionine + Precorrin 5 <=> S-Adenosyl-homocysteine + Acetate + 2 H+ + Precorrin 6A in the cytosol. Precorrin 5 <=> Precorrin 6X (EC 2.1.1.152), encoded by peg.2624.
- 2 S-Adenosyl-L-methionine + Precorrin 6B <=> CO2 + 2 S-Adenosyl-homocysteine + 2 H+ + Precorrin 8 in the cytosol. S-Adenosyl-L-methionine:1-precorrin-6Y C5,15-methyltransferase (EC 2.1.1.132), encoded by peg.2942.
- S-Adenosyl-L-methionine + Precorrin 4 <=> S-Adenosyl-homocysteine + H+ + Precorrin 5 in the cytosol. S-adenosyl-L-methionine:precorrin-4 C11 methyltransferase (EC 2.1.1.133), encoded by peg.1504.
- S-Adenosyl-L-methionine + Cobalt-precorrin 6B <=> S-Adenosyl-homocysteine + H+ + Cobalt-precorrin 7 in the cytosol. rxn07588 (EC 2.1.1.-, 2.1.1.132), encoded by peg.2942.
- S-Adenosyl-L-methionine + Cobalt-precorrin 4 <=> S-Adenosyl-homocysteine + Cobalt-precorrin 5 in the cytosol. cobalt-precorrin-4 methyltransferase (EC 2.1.1.133), encoded by peg.1504.
- S-Adenosyl-L-methionine + H+ + Precorrin 2 <=> S-Adenosyl-homocysteine + Precorrin 3A in the cytosol. S-Adenosyl-L-methionine:precorrin-4 C20-methyltransferase (EC 2.1.1.130), encoded by peg.1502.
- S-Adenosyl-L-methionine + Cobalt-precorrin 7 <=> CO2 + S-Adenosyl-homocysteine + Cobalt-precorrin 8 in the cytosol. rxn07589 (EC 2.1.1.196), encoded by peg.2942.
- S-Adenosyl-L-methionine + Cobalt-precorrin 3 <=> S-Adenosyl-homocysteine + H+ + Cobalt-precorrin 4 in the cytosol. precorrin-3B C17-methyltransferase (EC 2.1.1.131), encoded by peg.1502 or peg.2269.
- S-Adenosyl-L-methionine + Cobalt-precorrin 2 <=> S-Adenosyl-homocysteine + H+ + Cobalt-precorrin 3 in the cytosol. S-adenosyl-L-methionine:cobalt-factor-II C20-methyltransferase (EC 2.1.1.151), encoded by peg.1502.
- S-Adenosyl-L-methionine + Precorrin 3B <=> S-Adenosyl-homocysteine + 2 H+ + Precorrin 4 in the cytosol. S-Adenosyl-L-methionine:precorrin-3B C17-methyltransferase (EC 2.1.1.131), encoded by peg.1502 or peg.2269.
- Cobalt-precorrin 8 <=> Cobyrinate in the cytosol. precorrin-8X methylmutase (EC 5.4.1.2), encoded by peg.1501.
- 2 H2O + 2 ATP + 2 L-Glutamine + Cobyrinate <=> 2 ADP + 2 Phosphate + 2 L-Glutamate + 2 H+ + Cob(II)yrinate diamide in the cytosol. rxn06979 (EC 6.3.1.-), encoded by peg.2007 and peg.2270.
- H2O + 2 ATP + 2 L-Glutamine + Hydrogenobyrinate <=> 2 ADP + PPi + 2 L-Glutamate + Hydrogenobyrinate diamide in the cytosol. Hydrogenobyrinate  <=> Hydrogenobyrinate a,c diamide, encoded by peg.2007 and peg.2270.
- flavin_mononucleotide reduced_C17H22N4O9P + 2 Cob(II)yrinate diamide <=> FMN + 2 H+ + 2 Cob(I)yrinate diamide in the cytosol. cob(II)yrinic acid-a,c-diamide:FMN oxidoreductase (EC 1.16.8.1), encoded by peg.2841.
- 0.5 O2 + Precorrin 3A <=> Precorrin 3B in the cytosol. Precorrin 3A + Oxygen <=> Precorrin 3B, encoded by peg.1500.
- H2O + Cobalt-precorrin 5 <=> H+ + Acetaldehyde + Cobalt-precorrin 5B in the cytosol. rxn07586 (EC 3.7.1.12), encoded by peg.2269.
- H+ + Precorrin 8 <=> Hydrogenobyrinate in the cytosol. Precorrin 8X 11,12-methylmutase (EC 5.4.1.2), encoded by peg.1501.
- NADPH + H+ + Cobalt-precorrin 6 <=> NADP + Cobalt-precorrin 6B in the cytosol. precorrin-6A reductase (EC 1.3.1.54), encoded by peg.1503.
- NAD + Precorrin 2 <=> NADH + H+ + Sirohydrochlorin in the cytosol. S-Adenosyl-L-methionine:uroporphyrin-III C-methyltransferase (EC 1.3.1.76), encoded by peg.478 or peg.517 or peg.785.

Genes: peg.2271, peg.3661, peg.1503, peg.3091, peg.2269, peg.2571, peg.2007, peg.2270, peg.2942, peg.2841, peg.1500, peg.1504, peg.1502, peg.1501, peg.478, peg.517, peg.785, peg.2624